Glycolysis/gluconeogenesis in Enterobacter cloacae ERR2221114
Subsystem of AGORA2 Enterobacter cloacae ERR2221114, a genome-scale metabolic model of Enterobacter cloacae ERR2221114, version 2.01. It holds 35 reactions and 42 genes.

- H2O + Salicin 6-phosphate -> 2-(Hydroxymethyl)phenol + D-Glucose 6-phosphate in the cytosol. 6-phospho-beta-glucosidase (EC 3.2.1.86), encoded by ERR2221114.contigs.RAST.CDS.3814 or ERR2221114.contigs.RAST.CDS.4004 or ERR2221114.contigs.RAST.CDS.4508 or ERR2221114.contigs.RAST.CDS.3581.
- D-Glucose 6-phosphate <-> beta-D-glucose 6-phosphate in the cytosol. alpha-D-Glucose 6-phosphate ketol-isomerase (EC 5.3.1.9), encoded by ERR2221114.contigs.RAST.CDS.729.
- beta-D-glucose 6-phosphate <-> D-Fructose 6-phosphate in the cytosol. beta-D-Glucose 6-phosphate ketol-isomerase (EC 5.3.1.9), encoded by ERR2221114.contigs.RAST.CDS.729.
- ATP + D-Fructose 6-phosphate -> ADP + D-Fructose 1,6-bisphosphate + H+ in the cytosol. Phosphofructokinase (EC 2.7.1.11), encoded by ERR2221114.contigs.RAST.CDS.2320 or ERR2221114.contigs.RAST.CDS.2898.
- D-Fructose 1,6-bisphosphate <-> Dihydroxyacetone phosphate + Glyceraldehyde 3-phosphate in the cytosol. Fructose-Bisphosphate Aldolase (EC 4.1.2.13), encoded by ERR2221114.contigs.RAST.CDS.4487 or ERR2221114.contigs.RAST.CDS.1353.
- Dihydroxyacetone phosphate <-> Glyceraldehyde 3-phosphate in the cytosol. Triose-Phosphate Isomerase (EC 5.3.1.1), encoded by ERR2221114.contigs.RAST.CDS.2894.
- Glyceraldehyde 3-phosphate + NAD+ + phosphate <-> 3-Phospho-D-glyceroyl phosphate + H+ + NADH in the cytosol. Glyceraldehyde-3-Phosphate Dehydrogenase (EC 1.2.1.12, 1.2.1.59), encoded by ERR2221114.contigs.RAST.CDS.4333 or ERR2221114.contigs.RAST.CDS.2202 or ERR2221114.contigs.RAST.CDS.2273.
- 3-Phospho-D-glyceroyl phosphate + H2O -> 3-Phospho-D-glycerate + H+ + phosphate in the cytosol. Acylphosphatase (EC 3.6.1.7), encoded by ERR2221114.contigs.RAST.CDS.2761.
- 3-Phospho-D-glycerate + ATP <-> 3-Phospho-D-glyceroyl phosphate + ADP in the cytosol. Phosphoglycerate Kinase (EC 2.7.2.3), encoded by ERR2221114.contigs.RAST.CDS.4486.
- D-Glycerate 2-phosphate <-> 3-Phospho-D-glycerate in the cytosol. Phosphoglycerate Mutase (EC 5.4.2.1, 5.4.2.11, 5.4.2.12), encoded by (ERR2221114.contigs.RAST.CDS.4076 or ERR2221114.contigs.RAST.CDS.3555) or ERR2221114.contigs.RAST.CDS.1094.
- D-Fructose 1,6-bisphosphate + H2O -> D-Fructose 6-phosphate + phosphate in the cytosol. Fructose-Bisphosphatase (EC 3.1.3.11), encoded by ERR2221114.contigs.RAST.CDS.2890 or ERR2221114.contigs.RAST.CDS.1658.
- D-Glucose 6-phosphate <-> D-Fructose 6-phosphate in the cytosol. Glucose-6-Phosphate Isomerase (EC 5.3.1.9), encoded by ERR2221114.contigs.RAST.CDS.729.
- beta D-Glucose 1-phosphate <-> beta-D-glucose 6-phosphate in the cytosol. phosphoglucomutase (EC 5.4.2.2), encoded by ERR2221114.contigs.RAST.CDS.953.
- D-Glucose 1-phosphate <-> D-Glucose 6-phosphate in the cytosol. Phosphoglucomutase (EC 5.4.2.2, 5.4.2.5, 5.4.2.8), encoded by ERR2221114.contigs.RAST.CDS.383.
- H2O + Salicin 6-phosphate -> 2-(Hydroxymethyl)phenol + beta-D-glucose 6-phosphate in the cytosol. Salicin 6 phosphate glucohydrolase (EC 3.2.1.86), encoded by ERR2221114.contigs.RAST.CDS.337 or (ERR2221114.contigs.RAST.CDS.4508 or ERR2221114.contigs.RAST.CDS.3814 or ERR2221114.contigs.RAST.CDS.4004 or ERR2221114.contigs.RAST.CDS.3581).
- Arbutin 6-phosphate + H2O -> D-Glucose 6-phosphate + Hydroquinone in the cytosol. Arbutin 6-phosphate glucohydrolase (EC 3.2.1.86), encoded by ERR2221114.contigs.RAST.CDS.3581 or ERR2221114.contigs.RAST.CDS.4004 or ERR2221114.contigs.RAST.CDS.3814 or ERR2221114.contigs.RAST.CDS.4508.
- Arbutin 6-phosphate + H2O -> beta-D-glucose 6-phosphate + Hydroquinone in the cytosol. Arbutin 6-phosphate glucohydrolase (EC 3.2.1.86), encoded by ERR2221114.contigs.RAST.CDS.337 or (ERR2221114.contigs.RAST.CDS.4004 or ERR2221114.contigs.RAST.CDS.3814 or ERR2221114.contigs.RAST.CDS.4508 or ERR2221114.contigs.RAST.CDS.3581).
- Ethanol + NAD+ <-> Acetaldehyde + H+ + NADH in the cytosol. alcohol dehydrogenase (ethanol) (EC 1.1.1.1, 1.1.1.71), encoded by ERR2221114.contigs.RAST.CDS.866 or ERR2221114.contigs.RAST.CDS.1904 or ERR2221114.contigs.RAST.CDS.149 or ERR2221114.contigs.RAST.CDS.2063.
- Acetaldehyde + H2O + NAD+ -> Acetate + 2 H+ + NADH in the cytosol. Aldehyde Dehydrogenase (Acetaldehyde, NAD) (EC 1.2.1.3, 1.2.1.5), encoded by ERR2221114.contigs.RAST.CDS.1573 or ERR2221114.contigs.RAST.CDS.4480.
- Acetate + ATP + CoA -> Acetyl-CoA + AMP + Diphosphate in the cytosol. Acetyl Coenzyme A Synthetase (EC 6.2.1.1), encoded by ERR2221114.contigs.RAST.CDS.685.
- S-Acetyldihydrolipoamide + CoA <-> Acetyl-CoA + dihydrolipoamide in the cytosol. pyruvate dehydrogenase (dihydrolipoamide) reversible (EC 2.3.1.12), encoded by ERR2221114.contigs.RAST.CDS.3451.
- Acetaldehyde + Thiamine diphosphate <-> Hydroxy ethyl Thiamin diphosphate in the cytosol. Thiamin diphosphate carboxylase, encoded by ERR2221114.contigs.RAST.CDS.3753.
- 6-Phospho-beta-D-glucosyl-(1,4)-D-glucose + H2O -> D-Glucose 6-phosphate + D-glucose in the cytosol. 6-phospho-beta-glucosidase (EC 3.2.1.86), encoded by ERR2221114.contigs.RAST.CDS.3814 or ERR2221114.contigs.RAST.CDS.4004 or ERR2221114.contigs.RAST.CDS.4508 or ERR2221114.contigs.RAST.CDS.3581.
- beta D-glucose <-> D-glucose in the cytosol. aldose 1-epimerase (glucose), reversible (EC 5.1.3.3), encoded by ERR2221114.contigs.RAST.CDS.4075.
- ATP + D-glucose -> ADP + D-Glucose 6-phosphate + H+ in the cytosol. Hexokinase (D-Glucose:ATP) (EC 2.7.1.1, 2.7.1.2), encoded by ERR2221114.contigs.RAST.CDS.3751.
- D-Glycerate 2-phosphate <-> H2O + Phosphoenolpyruvate in the cytosol. Enolase (EC 4.2.1.11), encoded by ERR2221114.contigs.RAST.CDS.4631.
- ADP + H+ + Phosphoenolpyruvate -> ATP + Pyruvate in the cytosol. Pyruvate Kinase (EC 2.7.1.40), encoded by ERR2221114.contigs.RAST.CDS.2378 or ERR2221114.contigs.RAST.CDS.4259.
- L-lactate + NAD+ <-> H+ + NADH + Pyruvate in the cytosol. L-Lactate Dehydrogenase (EC 1.1.1.27), encoded by ERR2221114.contigs.RAST.CDS.792.
- ATP + H2O + Pyruvate -> AMP + 2 H+ + Phosphoenolpyruvate + phosphate in the cytosol. phosphoenolpyruvate synthase (EC 2.7.9.2), encoded by ERR2221114.contigs.RAST.CDS.2346.
- ATP + D-Fructose 1-phosphate -> ADP + D-Fructose 1,6-bisphosphate + H+ in the cytosol. fructose-1-phosphate kinase (EC 2.7.1.56), encoded by ERR2221114.contigs.RAST.CDS.3607 and unknown gene.
- D-Glucose 1-phosphate + H2O -> D-glucose + phosphate in the cytosol. Glucose-1-phosphatase, irreversible, encoded by ERR2221114.contigs.RAST.CDS.2717.
- ATP + D-Glucose 1-phosphate + H+ -> ADP alpha-D-glucoside(2-) + Diphosphate in the cytosol. glucose-1-phosphate adenylyltransferase (EC 2.7.7.27), encoded by ERR2221114.contigs.RAST.CDS.569 and unknown gene.
- ATP + beta D-glucose -> ADP + beta-D-glucose 6-phosphate + H+ in the cytosol. ATPD-glucose 6-phosphotransferase (EC 2.7.1.1), encoded by ERR2221114.contigs.RAST.CDS.3751.
- ATP + D-Tagatose 6-phosphate -> ADP + H+ + D-Tagatose 1,6-biphosphate in the cytosol. Phosphofructokinase (EC 2.7.1.11), encoded by (ERR2221114.contigs.RAST.CDS.3607 and unknown gene) or ERR2221114.contigs.RAST.CDS.2898.
- D-Glyceraldehyde + H2O + NAD+ <-> D-glycerate + 2 H+ + NADH in the cytosol. D-Glyceraldehyde:NAD+ Oxidoreductase Ec:1.2.1.3, encoded by ERR2221114.contigs.RAST.CDS.1573 or ERR2221114.contigs.RAST.CDS.4480.